Organism: Daucus carota
Source: MapMan bin assignment (PLAZA 5.0)

Control (127):
DCAR_018342, DCAR_021721, DCAR_031609, DCAR_015501, DCAR_018874, DCAR_004260, DCAR_014193, DCAR_025727, DCAR_010876, DCAR_017679, DCAR_007552, DCAR_002655, DCAR_016509, DCAR_002182, DCAR_020719, DCAR_006178, DCAR_013863, DCAR_017524, DCAR_026517, DCAR_018757, DCAR_019304, DCAR_031084, DCAR_008196, DCAR_022936, DCAR_012399,
DCAR_016774, DCAR_007058, DCAR_001627, DCAR_004491, DCAR_027357, DCAR_000515, DCAR_029872, DCAR_030766, DCAR_020084, DCAR_023563, DCAR_005325, DCAR_017620, DCAR_029078, DCAR_029417, DCAR_012522, DCAR_008855, DCAR_004259, DCAR_029491, DCAR_026303, DCAR_002732, DCAR_014682, DCAR_014217, DCAR_012814, DCAR_014220, DCAR_016222,
DCAR_007101, DCAR_024557, DCAR_027087, DCAR_021476, DCAR_011188, DCAR_017869, DCAR_006483, DCAR_018755, DCAR_028760, DCAR_024436, DCAR_012795, DCAR_022245, DCAR_015663, DCAR_027661, DCAR_023246, DCAR_012970, DCAR_004718, DCAR_024480, DCAR_026477, DCAR_022048, DCAR_013923, DCAR_030621, DCAR_012640, DCAR_010902, DCAR_029028,
DCAR_018449, DCAR_011379, DCAR_009126, DCAR_027604, DCAR_014999, DCAR_016775, DCAR_009858, DCAR_029096, DCAR_022046, DCAR_013652, DCAR_001497, DCAR_030767, DCAR_013979, DCAR_025795, DCAR_009890, DCAR_014750, DCAR_015498, DCAR_012864, DCAR_022047, DCAR_013920, DCAR_020815, DCAR_026476, DCAR_031542, DCAR_022045, DCAR_013717,
DCAR_019166, DCAR_005974, DCAR_003570, DCAR_020849, DCAR_021188, DCAR_009069, DCAR_008822, DCAR_026550, DCAR_023957, DCAR_013921, DCAR_022035, DCAR_010316, DCAR_025754, DCAR_020592, DCAR_020452, DCAR_011429, DCAR_013919, DCAR_012803, DCAR_019059, DCAR_021999, DCAR_010225, DCAR_028697, DCAR_015197, DCAR_002394, DCAR_009711,
DCAR_007435, DCAR_030792

DNA replication (89):
DCAR_005763, DCAR_027607, DCAR_011408, DCAR_005449, DCAR_026835, DCAR_014990, DCAR_020125, DCAR_025295, DCAR_007446, DCAR_009029, DCAR_023168, DCAR_010346, DCAR_009271, DCAR_006363, DCAR_017009, DCAR_026757, DCAR_002714, DCAR_003653, DCAR_020872, DCAR_020474, DCAR_003731, DCAR_013487, DCAR_019129, DCAR_029884, DCAR_027944,
DCAR_023625, DCAR_000664, DCAR_022808, DCAR_004733, DCAR_006354, DCAR_006074, DCAR_024874, DCAR_013269, DCAR_018959, DCAR_031545, DCAR_001198, DCAR_025488, DCAR_030461, DCAR_018210, DCAR_006321, DCAR_008813, DCAR_007149, DCAR_000243, DCAR_011714, DCAR_009054, DCAR_005794, DCAR_013710, DCAR_024084, DCAR_005492, DCAR_029304,
DCAR_005963, DCAR_026483, DCAR_006164, DCAR_025744, DCAR_004323, DCAR_010519, DCAR_017858, DCAR_026439, DCAR_010045, DCAR_005491, DCAR_012181, DCAR_002183, DCAR_022063, DCAR_018768, DCAR_014827, DCAR_025937, DCAR_011568, DCAR_007406, DCAR_022381, DCAR_011777, DCAR_012367, DCAR_023267, DCAR_029534, DCAR_020431, DCAR_007643,
DCAR_024396, DCAR_005771, DCAR_011703, DCAR_011569, DCAR_005699, DCAR_004725, DCAR_007442, DCAR_012766, DCAR_001932, DCAR_003065, DCAR_021877, DCAR_024669, DCAR_001349, DCAR_030493

Mitosis and meiosis (162):
DCAR_005580, DCAR_002364, DCAR_009179, DCAR_016941, DCAR_026304, DCAR_010558, DCAR_006399, DCAR_002278, DCAR_011568, DCAR_014253, DCAR_003846, DCAR_004775, DCAR_031703, DCAR_006693, DCAR_030290, DCAR_019068, DCAR_004592, DCAR_003110, DCAR_031479, DCAR_018370, DCAR_007459, DCAR_016528, DCAR_031970, DCAR_006879, DCAR_016217,
DCAR_003608, DCAR_015367, DCAR_027071, DCAR_011526, DCAR_029120, DCAR_014776, DCAR_000964, DCAR_027730, DCAR_029598, DCAR_017500, DCAR_031330, DCAR_014154, DCAR_021253, DCAR_025574, DCAR_004467, DCAR_030292, DCAR_018676, DCAR_005712, DCAR_025950, DCAR_002115, DCAR_021592, DCAR_002243, DCAR_030962, DCAR_012719, DCAR_026668,
DCAR_021255, DCAR_005626, DCAR_025400, DCAR_014134, DCAR_023017, DCAR_002468, DCAR_031138, DCAR_023669, DCAR_023300, DCAR_007965, DCAR_009450, DCAR_011823, DCAR_027096, DCAR_007883, DCAR_023168, DCAR_029239, DCAR_022907, DCAR_020125, DCAR_011837, DCAR_018424, DCAR_026102, DCAR_028711, DCAR_026687, DCAR_006644, DCAR_018417,
DCAR_021575, DCAR_017419, DCAR_028454, DCAR_030505, DCAR_014092, DCAR_006931, DCAR_011682, DCAR_005687, DCAR_003903, DCAR_006240, DCAR_012274, DCAR_025171, DCAR_027428, DCAR_016672, DCAR_015489, DCAR_025375, DCAR_023044, DCAR_000664, DCAR_023801, DCAR_011569, DCAR_029970, DCAR_028787, DCAR_009558, DCAR_016694, DCAR_013326,
DCAR_031598, DCAR_009359, DCAR_007019, DCAR_013348, DCAR_016300, DCAR_018675, DCAR_019405, DCAR_015685, DCAR_004136, DCAR_001725, DCAR_011835, DCAR_030524, DCAR_026524, DCAR_006771, DCAR_002941, DCAR_024104, DCAR_003549, DCAR_014155, DCAR_015546, DCAR_031520, DCAR_019753, DCAR_025422, DCAR_013235, DCAR_018198, DCAR_014695,
DCAR_002660, DCAR_009001, DCAR_020185, DCAR_011716, DCAR_006706, DCAR_024103, DCAR_013162, DCAR_021040, DCAR_021155, DCAR_016876, DCAR_023057, DCAR_021367, DCAR_024948, DCAR_021765, DCAR_026466, DCAR_008048, DCAR_009454, DCAR_020589, DCAR_005488, DCAR_020468, DCAR_002143, DCAR_021712, DCAR_030833, DCAR_011602, DCAR_019054,
DCAR_006266, DCAR_022853, DCAR_014703, DCAR_028075, DCAR_006840, DCAR_024680, DCAR_018444, DCAR_009819, DCAR_009210, DCAR_021639, DCAR_010826, DCAR_011574

Cytokinesis (104):
DCAR_023038, DCAR_023674, DCAR_006485, DCAR_024337, DCAR_002455, DCAR_025439, DCAR_010647, DCAR_000881, DCAR_008559, DCAR_014029, DCAR_025228, DCAR_005389, DCAR_018855, DCAR_026383, DCAR_012623, DCAR_003793, DCAR_030577, DCAR_025253, DCAR_025210, DCAR_007263, DCAR_029414, DCAR_030887, DCAR_002311, DCAR_024594, DCAR_025756,
DCAR_006484, DCAR_023502, DCAR_026575, DCAR_019816, DCAR_002457, DCAR_004314, DCAR_020288, DCAR_013198, DCAR_022707, DCAR_003332, DCAR_010159, DCAR_023219, DCAR_018554, DCAR_020842, DCAR_019150, DCAR_018823, DCAR_024958, DCAR_012634, DCAR_001642, DCAR_017105, DCAR_007551, DCAR_026043, DCAR_012724, DCAR_015251, DCAR_004114,
DCAR_012029, DCAR_020221, DCAR_008303, DCAR_024924, DCAR_025702, DCAR_029413, DCAR_017712, DCAR_027377, DCAR_018126, DCAR_023948, DCAR_015566, DCAR_014574, DCAR_021194, DCAR_018539, DCAR_016936, DCAR_006975, DCAR_015153, DCAR_001040, DCAR_014608, DCAR_029523, DCAR_030532, DCAR_024230, DCAR_004515, DCAR_002678, DCAR_009434,
DCAR_030431, DCAR_006789, DCAR_028834, DCAR_002452, DCAR_030853, DCAR_015775, DCAR_028280, DCAR_018589, DCAR_021019, DCAR_018842, DCAR_008627, DCAR_001327, DCAR_024617, DCAR_022589, DCAR_027515, DCAR_008622, DCAR_003071, DCAR_011036, DCAR_026723, DCAR_028121, DCAR_003864, DCAR_027283, DCAR_026869, DCAR_015208, DCAR_022068,
DCAR_015715, DCAR_008522, DCAR_019594, DCAR_027329

Organellar DNA replication (28):
DCAR_002687, DCAR_000835, DCAR_020138, DCAR_007135, DCAR_015312, DCAR_011552, DCAR_007820, DCAR_014056, DCAR_027355, DCAR_023098, DCAR_007591, DCAR_019932, DCAR_028442, DCAR_019109, DCAR_006332, DCAR_006625, DCAR_029838, DCAR_011966, DCAR_007297, DCAR_022553, DCAR_013261, DCAR_024637, DCAR_006895, DCAR_022131, DCAR_020938,
DCAR_003378, DCAR_024711, DCAR_020575

Organelle division (39):
DCAR_015997 DCAR_013314 DCAR_012192 DCAR_014529 DCAR_016077 DCAR_025167 DCAR_022129 DCAR_010659 DCAR_000617 DCAR_020752 DCAR_023842 DCAR_029001 DCAR_003878 DCAR_031629 DCAR_002736 DCAR_030983 DCAR_013412 DCAR_019511 DCAR_003686 DCAR_029765 DCAR_007179 DCAR_028835 DCAR_003921 DCAR_023244 DCAR_003383
DCAR_013850 DCAR_008649 DCAR_010333 DCAR_030323 DCAR_002118 DCAR_021904 DCAR_009585 DCAR_022990 DCAR_028898 DCAR_024234 DCAR_016875 DCAR_012211 DCAR_001802 DCAR_017505

Germline development (24):
DCAR_006756, DCAR_018209, DCAR_027417, DCAR_031595, DCAR_015662, DCAR_023295, DCAR_006286, DCAR_029776, DCAR_004634, DCAR_014148, DCAR_004993, DCAR_001405, DCAR_027561, DCAR_013251, DCAR_011250, DCAR_001403, DCAR_011093, DCAR_001408, DCAR_030537, DCAR_027174, DCAR_028848, DCAR_028200, DCAR_001404, DCAR_012255

MapMan bin: Cell cycle organisation
Identifier: 13
Child terms with annotated genes: Cell cycle organisation > cell cycle control (127); Cell cycle organisation > DNA replication (89); Cell cycle organisation > mitosis and meiosis (162); Cell cycle organisation > cytokinesis (104); Cell cycle organisation > organellar DNA replication (28); Cell cycle organisation > organelle division (39); Cell cycle organisation > germline development (24)
